Organism: Nitrincola nitratireducens. Proteins placed by automatic annotation (unreviewed entries).

Sub-pathway: UDP-alpha-D-glucuronate from UDP-alpha-D-glucose
Step 1 of 1: UDP-glucose 6-dehydrogenase (EC 1.1.1.22). Genes: ugd_1 (D791_02475, W9UU71), ugd_2 (D791_04026, W9VEB0)
  UDP-alpha-D-glucose + 2 NAD(+) + H2O = UDP-alpha-D-glucuronate + 2 NADH + 3 H(+) [RHEA:23596]

Pathway: UDP-alpha-D-glucuronate biosynthesis (nucleotide-sugar biosynthesis) in Nitrincola nitratireducens.
